One subsystem of AGORA2 Blautia luti ERR1203942, a genome-scale metabolic model of Blautia luti ERR1203942, version 2.01: 16 reactions and 25 genes.

1. 5-deoxyadenosine nuclosidase
   5-Deoxyadenosine + H2O -> 5-deoxyribose + Adenine  (cytosol)

2. acetylornithine transaminase, EC 2.6.1.11
   N(2)-acetyl-L-ornithine + 2-Oxoglutarate <-> 2-acetamido-5-oxopentanoate + L-glutamate  (cytosol)
   Genes: ERR1203942.contigs.RAST.CDS.521 or ERR1203942.contigs.RAST.CDS.3538
   MetaNetX MNXR30610

3. glutamate 5-kinase, EC 2.7.2.11
   ATP + L-glutamate -> ADP + L-Glutamate 5-phosphate  (cytosol)
   Genes: ERR1203942.contigs.RAST.CDS.3742
   MetaNetX MNXR32778

4. Glutamate-5-semialdehyde dehydrogenase, reversible, EC 1.2.1.41
   L-Glutamate 5-phosphate + H+ + NADPH <-> L-Glutamate 5-semialdehyde + NADP+ + phosphate  (cytosol)
   Genes: ERR1203942.contigs.RAST.CDS.3739
   MetaNetX MNXR2454

5. ornithine transacetylase, EC 2.3.1.35
   N(2)-acetyl-L-ornithine + L-glutamate <-> N-acetyl-L-glutamate(2-) + Ornithine  (cytosol)
   Genes: ERR1203942.contigs.RAST.CDS.519
   MetaNetX MNXR32051

6. acetylglutamate kinase, EC 2.7.2.8
   N-acetyl-L-glutamate(2-) + ATP -> N-acetyl-L-gamma-glutamyl phosphate(3-) + ADP  (cytosol)
   Genes: ERR1203942.contigs.RAST.CDS.520
   MetaNetX MNXR382

7. allophanate hydrolase, EC 3.5.1.54
   Allophanate + H2O + 3 H+ -> 2 CO2 + 2 Ammonium  (cytosol)
   Genes: ERR1203942.contigs.RAST.CDS.2202 and ERR1203942.contigs.RAST.CDS.2203
   MetaNetX MNXR81667

8. arginine decarboxylase, EC 4.1.1.19
   L-arginine + H+ -> agmatinium(2+) + CO2  (cytosol)
   Genes: ERR1203942.contigs.RAST.CDS.3591 or ERR1203942.contigs.RAST.CDS.1660
   MetaNetX MNXR778

9. Agmantine deiminase, EC 3.5.3.12
   agmatinium(2+) + H2O -> N-Carbamoylputrescine + Ammonium  (cytosol)
   Genes: ERR1203942.contigs.RAST.CDS.1664
   MetaNetX MNXR81576

10. Carbamate kinase, EC 2.7.2.2
   ATP + CO2 + Ammonium <-> ADP + Carbamoyl phosphate + 2 H+  (cytosol)
   Genes: ERR1203942.contigs.RAST.CDS.390 or ERR1203942.contigs.RAST.CDS.234
   MetaNetX MNXR81878

11. L-Erythro-4-Hydroxyglutamate:2-Oxoglutarate Aminotransferase, EC 2.6.1.1
   2-Oxoglutarate + erythro-4-hydroxy-L-glutamate(1-) -> 4-hydroxy-2-oxoglutarate(2-) + L-glutamate  (cytosol)
   Genes: ERR1203942.contigs.RAST.CDS.1819 or ERR1203942.contigs.RAST.CDS.3659
   MetaNetX MNXR33771

12. 2-dehydro-3-deoxy-phosphogluconate aldolase, EC 4.1.2.14
   4-hydroxy-2-oxoglutarate(2-) <-> glyoxylate + Pyruvate  (cytosol)
   Genes: ERR1203942.contigs.RAST.CDS.1992 and ERR1203942.contigs.RAST.CDS.1992
   MetaNetX MNXR1487

13. methylthioadenosine nucleosidase, EC 3.2.2.16
   5-Methylthioadenosine + H2O -> 5-Methylthio-D-ribose + Adenine  (cytosol)
   Genes: ERR1203942.contigs.RAST.CDS.3293 and ERR1203942.contigs.RAST.CDS.3293
   MetaNetX MNXR3638

14. L-ProlineNADP+ 5-oxidoreductase, EC 1.5.1.2
   NADP+ + L-proline <-> 1-Pyrroline-5-carboxylate + 2 H+ + NADPH  (cytosol)
   Genes: ERR1203942.contigs.RAST.CDS.1071
   MetaNetX MNXR7299

15. L-ProlineNAD+ 5-Oxidoreductase, EC 1.5.1.2, 1.5.99.8
   NAD+ + L-proline -> 1-Pyrroline-5-carboxylate + 2 H+ + NADH  (cytosol)
   Genes: ERR1203942.contigs.RAST.CDS.1071
   Rhea 14108; KEGG R01248; MetaNetX MNXR102303

16. urease, EC 3.5.1.5
   H2O + 2 H+ + Urea -> CO2 + 2 Ammonium  (cytosol)
   Genes: (ERR1203942.contigs.RAST.CDS.805 and ERR1203942.contigs.RAST.CDS.806 and ERR1203942.contigs.RAST.CDS.807) or (ERR1203942.contigs.RAST.CDS.809 and ERR1203942.contigs.RAST.CDS.811 and ERR1203942.contigs.RAST.CDS.810 and ERR1203942.contigs.RAST.CDS.812)
   MetaNetX MNXR84402

Subsystem: Arginine and proline metabolism